Organism: Homo sapiens

Predicted complexes listed under this subunit:
MET, [this subunit] [hu.MAP3]
CORO7, [this subunit] [Havugimana2012]
LGALS9, [this subunit], LGALS9B, PBK [hu.MAP]
LGALS9, [this subunit], LGALS9B, LGALS9C, PBK [hu.MAP2]
LGALS9, LUM, [this subunit], NHERF2, LGALS9B, LGALS9C, PBK [hu.MAP]

Subunit: DAG1